Organism: Gallus gallus

Inferred computationally, by protein orthology, from the curated human pathway; names of forms and residue numbers follow that pathway's proteins.

Steps, following the curated links (steps without a link are placed after those that make their inputs):

1. RAD18:UBE2B or RBX1:CUL4:DDB1:DTL ubiquitin ligase complex binds PCNA:POLD,POLE:RPA:RFC associated with damaged dsDNA
Reaction: PCNA:POLD,POLE:RPA:RFC:Damaged DNA Template + RAD18:UBE2B,RBX1:CUL4:DDB1:DTL => RAD18:UBE2B,RBX1:CUL4:DDB1:DTL:PCNA:POLD,POLE:RPA:RFC:Damaged DNA Template
Takes place in: nucleoplasm
Where:
  PCNA:POLD,POLE:RPA:RFC:Damaged DNA Template = complex of PCNA:POLD,POLE:RPA:RFC, Ghost homologue of Damaged DNA Template
  PCNA:POLD,POLE:RPA:RFC = complex of RPA heterotrimer, POLD,POLE, PCNA homotrimer, RFC Heteropentamer
  RPA heterotrimer = complex of RPA2(1-270), Homologues of RPA1, RPA3
  Homologues of RPA1 = any of RPA1
  POLD,POLE = any of DNA Polymerase delta tetramer, DNA polymerase epsilon
  DNA Polymerase delta tetramer = complex of POLD4, POLD3, POLD2, Ghost homologue of POLD1
  DNA polymerase epsilon = complex of POLE4, POLE2, POLE3, POLE
  PCNA homotrimer = complex of 3 PCNA
  RFC Heteropentamer = complex of RFC1, RFC5, RFC4, RFC2, RFC3
  RAD18:UBE2B,RBX1:CUL4:DDB1:DTL = any of RAD18:UBE2B, RBX1:CUL4:DDB1:DTL
  RAD18:UBE2B = complex of RAD18 homodimer, 2 UBE2B
  RAD18 homodimer = complex of 2 RAD18
  RBX1:CUL4:DDB1:DTL = complex of DTL, RBX1, DDB1, CUL4
  CUL4 = any of CUL4A, CUL4B
  RAD18:UBE2B,RBX1:CUL4:DDB1:DTL:PCNA:POLD,POLE:RPA:RFC:Damaged DNA Template = complex of PCNA:POLD,POLE:RPA:RFC:Damaged DNA Template, RAD18:UBE2B,RBX1:CUL4:DDB1:DTL
Evidence (PubMed): 12226657, 20129063, 18342608, 17720710
Followed by: step 2

2. RAD18:UBE2B or RBX1:CUL4:DDB1:DTL monoubiquitinates PCNA
Reaction: RAD18:UBE2B,RBX1:CUL4:DDB1:DTL:PCNA:POLD,POLE:RPA:RFC:Damaged DNA Template + Ubiquitin => MonoUb:K164-PCNA:RPA:RFC:Damaged DNA Template + POLD,POLE + RAD18:UBE2B,RBX1:CUL4:DDB1:DTL
Takes place in: nucleoplasm
Enzyme or catalyst: RAD18:UBE2B,RBX1:CUL4:DDB1:DTL:PCNA:POLD,POLE:RPA:RFC:Damaged DNA Template, ubiquitin-protein transferase activity (active unit: RAD18:UBE2B) (EC 6.3.2.19)
Where:
  Ubiquitin = any of UBA52(1-76), ubiquitin (RPS27A), RPS27A(1-76)
  MonoUb:K164-PCNA:RPA:RFC:Damaged DNA Template = complex of MonoUb:K164-PCNA:RPA:RFC, Ghost homologue of Damaged DNA Template
  MonoUb:K164-PCNA:RPA:RFC = complex of RPA heterotrimer, RFC Heteropentamer, MonoUb:K164-PCNA homotrimer
  MonoUb:K164-PCNA homotrimer = complex of 2 PCNA, MonoUb:K164-PCNA
  MonoUb:K164-PCNA = complex of Ubiquitin, MonoUb-K164-PCNA
  MonoUb-K164-PCNA: with ubiquitinylated lysine at 164
Evidence (PubMed): 12226657, 23000965, 24768535, 20129063, 15916957
Followed by: step 3
Leads on, in another pathway, to: Binding of Pol eta to lesioned DNA template; REV1 binds AP-dsDNA; POLK forms a quaternary complex with REV1 and POLZ on damaged DNA template

3. USP1:WDR48 binds monoUb:K164-PCNA
Reaction: MonoUb:K164-PCNA:RPA:RFC:Damaged DNA Template + USP1:WDR48 => MonoUb:K164-PCNA:RPA:RFC:USP1:WDR48:Damaged DNA Template
Takes place in: nucleoplasm
Where:
  USP1:WDR48 = complex of USP1, WDR48
  MonoUb:K164-PCNA:RPA:RFC:USP1:WDR48:Damaged DNA Template = complex of MonoUb:K164-PCNA:RPA:RFC:Damaged DNA Template, USP1:WDR48
Evidence (PubMed): 16531995
Followed by: step 4

4. USP1:WDR48 deubiquitinates monoUb:K164-PCNA
Reaction: MonoUb:K164-PCNA:RPA:RFC:USP1:WDR48:Damaged DNA Template => Ubiquitin + USP1:WDR48 + PCNA:RPA:RFC:Damaged DNA Template
Takes place in: nucleoplasm
Enzyme or catalyst: MonoUb:K164-PCNA:RPA:RFC:USP1:WDR48:Damaged DNA Template, cysteine-type deubiquitinase activity (active unit: USP1:WDR48) (EC 3.4.19.12)
Where:
  PCNA:RPA:RFC:Damaged DNA Template = complex of RPA heterotrimer, PCNA homotrimer, RFC Heteropentamer, Ghost homologue of Damaged DNA Template
Evidence (PubMed): 16531995

5. USP1 autocleavage
Reaction: USP1:WDR48 => USP1(1-671) + USP1(672-785) + WDR48
Takes place in: nucleoplasm
Enzyme or catalyst: USP1:WDR48, peptidase activity (active unit: USP1) (EC 3.4)
Evidence (PubMed): 16531995

Genes (27): CUL4A, CUL4B, DDB1, DTL, PCNA, POLD2, POLD3, POLD4, POLE, POLE2, POLE3, POLE4, RAD18, RBX1, RFC1, RFC2, RFC3, RFC4, RFC5, RPA1, RPA2, RPA3, RPS27A, UBA52, UBE2B, USP1, WDR48

Name of the pathway: Recognition of DNA damage by PCNA-containing replication complex
Reactome R-GGA-110314; GO: positive regulation of error-prone translesion synthesis (GO:1904333)

Parent pathway: DNA Damage Bypass

Evidence (PubMed): 12226657, 15916957